# Histidine metabolism - Candidatus Methylopumilus turicensis
KEGG pathway mbac00340
Organism: Candidatus Methylopumilus turicensis (Prokaryotes > Bacteria > Betaproteobacteria > Methylopumilus)
The steps and any description are KEGG's general ones. This genome's genes are matched to them by orthology.
Class: Metabolism > Amino acid metabolism

Histidine biosynthesis, PRPP => histidine (module M00026, partly present)
1) 5-Phospho-alpha-D-ribose 1-diphosphate <=> 1-(5-Phospho-D-ribosyl)-ATP. 1-(5-Phospho-D-ribosyl)-ATP + Diphosphate <=> ATP + 5-Phospho-alpha-D-ribose 1-diphosphate (R01071, EC 2.4.2.17). Catalysed by ATP phosphoribosyltransferase: hisG (BN1209_0199); ATP phosphoribosyltransferase regulatory subunit: hisZ (BN1209_0837).
2) 1-(5-Phospho-D-ribosyl)-ATP => Phosphoribosyl-AMP. Reaction R04035. No gene is listed for this step.
3) Phosphoribosyl-AMP => 5-(5-Phospho-D-ribosylaminoformimino)-1-(5-phosphoribosyl)-imidazole-4-carboxamide. Reaction R04037. No gene is listed for this step.
4) 5-(5-Phospho-D-ribosylaminoformimino)-1-(5-phosphoribosyl)-imidazole-4-carboxamide <=> N-(5'-Phospho-D-1'-ribulosylformimino)-5-amino-1-(5''-phospho-D-ribosyl)-4-imidazolecarboxamide (R04640, EC 5.3.1.16). Catalysed by phosphoribosylformimino-5-aminoimidazole carboxamide ribotide isomerase: hisA (BN1209_0205), BN1209_0773.
5) N-(5'-Phospho-D-1'-ribulosylformimino)-5-amino-1-(5''-phospho-D-ribosyl)-4-imidazolecarboxamide => D-erythro-1-(Imidazol-4-yl)glycerol 3-phosphate. N-(5'-Phospho-D-1'-ribulosylformimino)-5-amino-1-(5''-phospho-D-ribosyl)-4-imidazolecarboxamide + L-Glutamine <=> D-erythro-1-(Imidazol-4-yl)glycerol 3-phosphate + 1-(5'-Phosphoribosyl)-5-amino-4-imidazolecarboxamide + L-Glutamate (R04558, EC 4.3.2.10). Catalysed by imidazole glycerol-phosphate synthase subunit HisF: hisF (BN1209_0206); imidazole glycerol-phosphate synthase subunit HisH: hisH (BN1209_0204).
6) D-erythro-1-(Imidazol-4-yl)glycerol 3-phosphate => 3-(Imidazol-4-yl)-2-oxopropyl phosphate. D-erythro-1-(Imidazol-4-yl)glycerol 3-phosphate <=> 3-(Imidazol-4-yl)-2-oxopropyl phosphate + H2O (R03457, EC 4.2.1.19). Catalysed by imidazoleglycerol-phosphate dehydratase: hisB (BN1209_0203).
7) 3-(Imidazol-4-yl)-2-oxopropyl phosphate <=> L-Histidinol phosphate. L-Histidinol phosphate + 2-Oxoglutarate <=> 3-(Imidazol-4-yl)-2-oxopropyl phosphate + L-Glutamate (R03243, EC 2.6.1.9). Catalysed by histidinol-phosphate aminotransferase: hisC (BN1209_0201), hisC (BN1209_0753).
8) L-Histidinol phosphate => L-Histidinol. Reaction R03013. No gene is listed for this step.
9) L-Histidinol => L-Histidinal. L-Histidinol + NAD+ <=> L-Histidinal + NADH + H+ (R03012, EC 1.1.1.23). Catalysed by histidinol dehydrogenase: hisD (BN1209_0200).
10) L-Histidinal => L-Histidine. L-Histidinal + H2O + NAD+ <=> L-Histidine + NADH + H+ (R01163, EC 1.1.1.23). Catalysed by histidinol dehydrogenase: hisD.
